Organism: Vanilla planifolia
Source: MapMan bin assignment (PLAZA 5.0)

Genes assigned to this bin (3):
- HPP92_003442
- HPP92_004330
- HPP92_011249

MapMan bin: RNA processing > RNA modification > tRNA-derived fragment biogenesis > T2-type RNase (RNS)
Identifier: 16.5.11.1
Parent bin: RNA processing > RNA modification > tRNA-derived fragment biogenesis
